Alternate Carbon Metabolism in Muribacter muris Ackerman80 443D
Subsystem of EMBL GEMs Muribacter muris Ackerman80 443D, a genome-scale metabolic model of Muribacter muris Ackerman80 443D. It holds 81 reactions and 58 genes.
The model file names no subsystems; reactions are grouped by the subsystem or pathway that their identifiers have in BiGG, VMH, KEGG or MetaCyc, so a group may be only a fragment of its pathway.

- 5-Dehydro-D-gluconate + H+ + NADPH <-> D-Gluconate + NADP+ in the cytosol. 5-dehydro-D-gluconate reductase (EC 1.1.1.69), encoded by WP_047976235.1.
- ATP + D-Gluconate -> 6-Phospho-D-gluconate + ADP + H+ in the cytosol. Gluconokinase (EC 2.7.1.12), encoded by WP_047977872.1.
- D-Ribulose 5-phosphate <-> D-Arabinose 5-phosphate in the cytosol. Arabinose-5-phosphate isomerase (EC 5.3.1.13), encoded by WP_047976321.1.
- Acetoacetate + Acetyl-CoA -> Acetoacetyl-CoA + Acetate in the cytosol. Acetyl-CoA:acetoacetyl-CoA transferase (EC 2.8.3.8), encoded by WP_047976232.1 and WP_047976233.1.
- N-acetylmuramate 6-phosphate + H2O -> N-Acetyl-D-glucosamine 6-phosphate + D-Lactate in the cytosol. N-acetylmuramate 6-phosphate hydrolase (EC 4.2.1.126), encoded by WP_047976366.1.
- N-Acetyl-D-glucosamine 6-phosphate + H2O -> Acetate + D-Glucosamine 6-phosphate in the cytosol. N-acetylglucosamine-6-phosphate deacetylase (EC 3.5.1.25), encoded by WP_047977164.1.
- D-Glucosamine 6-phosphate + H2O -> D-Fructose 6-phosphate + Ammonium in the cytosol. Glucosamine-6-phosphate deaminase (EC 3.5.99.6), encoded by WP_047976630.1 or WP_047977163.1.
- D-Fructose 6-phosphate + H2O -> D-Fructose + Phosphate in the cytosol. D-fructose 6-phosphate phosphatase, encoded by WP_047976079.1.
- ATP + D-Fructose -> ADP + D-Fructose 6-phosphate + H+ in the cytosol. Hexokinase (D-fructose:ATP) (EC 2.7.1.4), encoded by WP_047976823.1.
- D-Mannitol 1-phosphate + NAD+ <-> D-Fructose 6-phosphate + H+ + NADH in the cytosol. Mannitol-1-phosphate 5-dehydrogenase (EC 1.1.1.17), encoded by WP_047977575.1.
- D-Mannose 6-phosphate <-> D-Fructose 6-phosphate in the cytosol. Mannose-6-phosphate isomerase (EC 5.3.1.8), encoded by WP_047976513.1.
- N-Acetyl-D-mannosamine 6-phosphate <-> N-Acetyl-D-glucosamine 6-phosphate in the cytosol. N-acetylmannosamine 6-phosphate epimerase (EC 5.1.3.9), encoded by WP_047976487.1.
- N-Acetylneuraminate -> N-Acetyl-D-mannosamine + Pyruvate in the cytosol. N-Acetylneuraminate lyase (EC 4.1.3.3), encoded by WP_047976189.1.
- N-Acetyl-D-mannosamine + ATP -> N-Acetyl-D-mannosamine 6-phosphate + ADP + H+ in the cytosol. N-acetyl-D-mannosamine kinase (EC 2.7.1.60), encoded by WP_047976488.1.
- Methylisocitrate <-> Pyruvate + Succinate in the cytosol. Methylisocitrate lyase (EC 4.1.3.30), no gene assigned.
- D Arabinose <-> D-Ribulose in the cytosol. L-fucose isomerase (EC 5.3.1.3), encoded by WP_047977737.1 or WP_047977767.1.
- L-Arabinose <-> L-Ribulose in the cytosol. L-arabinose isomerase (EC 5.3.1.4), no gene assigned.
- ATP + L-Ribulose -> ADP + H+ + L-Ribulose 5-phosphate in the cytosol. L-ribulokinase (L-ribulose) (EC 2.7.1.16), encoded by WP_047977848.1.
- L-Ribulose 5-phosphate <-> D-Xylulose 5-phosphate in the cytosol. L-ribulose-phosphate 4-epimerase (EC 5.1.3.4), encoded by WP_047976805.1.
- L-ascorbate-6-phosphate + H2O -> 3-keto-L-gulonate-6-phosphate + H+ in the cytosol. L-ascorbate 6-phosphate lactonase (EC 3.1.1.-), encoded by WP_047976802.1.
- 3-keto-L-gulonate-6-phosphate + H+ -> CO2 + L-Xylulose 5-phosphate in the cytosol. 3-keto-L-gulonate 6-phosphate decarboxylase (EC 4.1.1.85), encoded by WP_047976798.1.
- L-Xylulose 5-phosphate -> L-Ribulose 5-phosphate in the cytosol. L-xylulose 5-phosphate 3-epimerase (EC 5.1.3.22), encoded by WP_047976804.1.
- Acetyl-CoA + Butyrate (n-C4:0) -> Acetate + Butanoyl-CoA in the cytosol. Acetyl-CoA:butyrate-CoA transferase (EC 2.8.3.8), encoded by WP_047976232.1 and WP_047976233.1.
- H2O + Cyclic diguanosine monophosphate -> H+ + 5-Phosphoguanylyl(3->5)guanosine in the cytosol. 3,5-cyclic-nucleotide phosphodiesterase, encoded by WP_047976073.1.
- Diacetylchitobiose-6-phosphate + H2O -> N-Acetyl-D-glucosamine + N-Acetyl-D-glucosamine 6-phosphate in the cytosol. Diacetylchitobiose-6-phosphate hydrolase, no gene assigned.
- D-tartrate -> H2O + Oxaloacetate in the cytosol. D(-)-tartrate dehydratase (EC 4.2.1.81), no gene assigned.
- H2O + Oxaloacetate + Propanoyl-CoA -> 2-Methylcitrate + CoA + H+ in the cytosol. 2-methylcitrate synthase (EC 2.3.3.5), no gene assigned.
- 2-Methylcitrate -> Cis-2-Methylaconitate + H2O in the cytosol. 2-methylcitrate dehydratase (EC 4.2.1.79), no gene assigned.
- Cis-2-Methylaconitate + H2O <-> Methylisocitrate in the cytosol. 2-methylisocitrate dehydratase (EC 4.2.1.99), encoded by WP_047975969.1.
- H2O + Sucrose 6-phosphate -> D-Fructose + D-Glucose 6-phosphate in the cytosol. Beta-fructofuranosidase (EC 3.2.1.26), encoded by WP_047976824.1.
- ATP + D-Fructose 1-phosphate -> ADP + D-Fructose 1,6-bisphosphate + H+ in the cytosol. Fructose-1-phosphate kinase (EC 2.7.1.56), encoded by WP_047976725.1.
- Glycerol 2-phosphate + H2O -> Glycerol + Phosphate in the cytosol. Glycerol-2-phosphate phosphatase (EC 3.1.3.19), encoded by WP_047976729.1.
- ATP + Glycerol -> ADP + Glycerol 3-phosphate + H+ in the cytosol. Glycerol kinase (EC 2.7.1.30), encoded by WP_047976946.1.
- Glycerol 3-phosphate + NADP+ <-> Dihydroxyacetone phosphate + H+ + NADPH in the cytosol. Glycerol-3-phosphate dehydrogenase (NADP) (EC 1.1.1.94), encoded by WP_047975812.1.
- D-Tagatose 1,6-biphosphate <-> Dihydroxyacetone phosphate + Glyceraldehyde 3-phosphate in the cytosol. Tagatose-bisphosphate aldolase (EC 4.1.2.40), encoded by WP_047976624.1.
- Glycerol 3-phosphate + H2O -> Glycerol + Phosphate in the cytosol. Glycerol-3-phosphatase (EC 3.1.3.21), encoded by WP_047976079.1.
- Beta D-Galactose -> D-Galactose in the periplasm. Aldose-1-epimerase (EC 5.1.3.3), encoded by WP_047976448.1.
- H2O + Melibiose -> D-Galactose + D-Glucose in the cytosol. A-galactosidase (melibiose) (EC 3.2.1.22), encoded by WP_047976220.1.
- ATP + D-Galactose <-> ADP + Alpha-D-Galactose 1-phosphate + H+ in the cytosol. Galactokinase (EC 2.7.1.6), encoded by WP_047976449.1.
- Alpha-D-Galactose 1-phosphate + UDPglucose <-> D-Glucose 1-phosphate + UDPgalactose in the cytosol. UDPglucose--hexose-1-phosphate uridylyltransferase (EC 2.7.7.12), encoded by WP_047976450.1.
- Maltopentaose + Phosphate <-> D-Glucose 1-phosphate + Maltotetraose in the cytosol. Maltodextrin phosphorylase (maltopentaose) (EC 2.4.1.1), encoded by WP_047976053.1.
- Maltohexaose + Phosphate <-> D-Glucose 1-phosphate + Maltopentaose in the cytosol. Maltodextrin phosphorylase (maltohexaose) (EC 2.4.1.1), encoded by WP_047976053.1.
- Maltoheptaose + Phosphate <-> D-Glucose 1-phosphate + Maltohexaose in the cytosol. Maltodextrin phosphorylase (maltoheptaose) (EC 2.4.1.1), encoded by WP_047976053.1.
- Maltose + Maltohexaose -> D-Glucose + Maltoheptaose in the cytosol. Amylomaltase (maltohexaose) (EC 2.4.1.25), encoded by WP_047977226.1.
- Maltose + Maltopentaose -> D-Glucose + Maltohexaose in the cytosol. Amylomaltase (maltopentaose) (EC 2.4.1.25), encoded by WP_047977226.1.
- Maltose + Maltotetraose -> D-Glucose + Maltopentaose in the cytosol. Amylomaltase (maltotetraose) (EC 2.4.1.25), encoded by WP_047977226.1.
- H2O + Maltotetraose -> D-Glucose + Maltotriose in the cytosol. Maltodextrin glucosidase (maltotetraose), no gene assigned.
- Maltose + Maltotriose -> D-Glucose + Maltotetraose in the cytosol. Amylomaltase (maltotriose) (EC 2.4.1.25), encoded by WP_047977226.1.
- H2O + Maltotriose -> D-Glucose + Maltose in the cytosol. Maltodextrin glucosidase (maltotriose) (EC 3.2.1.20), no gene assigned.
- UDPglucose <-> UDPgalactose in the cytosol. UDPglucose 4-epimerase (EC 5.1.3.2), encoded by WP_047977988.1.
- Galactitol 1-phosphate + NAD+ <-> H+ + NADH + D-Tagatose 6-phosphate in the cytosol. Galactitol-1-phosphate dehydrogenase (EC 1.1.1.251, 1.1.1.), encoded by WP_047976727.1.
- ATP + D-Tagatose 6-phosphate -> ADP + H+ + D-Tagatose 1,6-biphosphate in the cytosol. Phosphofructokinase (EC 2.7.1.56), encoded by WP_047976317.1 or WP_047976725.1.
- D-Glucuronate <-> D-Fructuronate in the cytosol. Glucuronate isomerase (D-glucuronate) (EC 5.3.1.12), encoded by WP_047976242.1.
- D-Mannonate + NAD+ <-> D-Fructuronate + H+ + NADH in the cytosol. Mannonate oxidoreductase (EC 1.1.1.57), no gene assigned.
- D-Galacturonate <-> D-Tagaturonate in the cytosol. Glucuronate isomerase (D-galacturonate) (EC 5.3.1.12), encoded by WP_047976242.1.
- H+ + Hydroxypyruvate + NADH -> (R)-Glycerate + NAD+ in the cytosol. Hydroxypyruvate reductase (NADH) (EC 1.1.1.81), encoded by WP_047977382.1.
- Acetyl-CoA + Hexanoate (n-C6:0) -> Acetate + Hexanoyl-CoA (n-C6:0CoA) in the cytosol. Acetyl-CoA:hexanoate-CoA transferase (EC 2.8.3.8), encoded by WP_047976232.1 and WP_047976233.1.
- Myo-Inositol + NADP+ <-> H+ + NADPH + 2-Inosose in the cytosol. Ketoinositol reductase, encoded by WP_047975754.1 or WP_047975856.1.
- D-Mannonate -> 2-Dehydro-3-deoxy-D-gluconate + H2O in the cytosol. D-mannonate hydrolyase (EC 4.2.1.8), encoded by WP_047976234.1.
- 2-Dehydro-3-deoxy-D-gluconate + ATP -> 2-Dehydro-3-deoxy-D-gluconate 6-phosphate + ADP + H+ in the cytosol. 2-dehydro-3-deoxygluconokinase (EC 2.7.1.45), encoded by WP_084724234.1.
- 2-Oxobutanoate + CoA -> Formate + Propanoyl-CoA in the cytosol. 2-Oxobutanoate formate lyase (EC 2.3.1.54), encoded by WP_047976257.1 or WP_047977205.1 or (WP_047976484.1 and WP_047977205.1) or (WP_047976257.1 and WP_047976484.1 and WP_047977205.1).
- Phosphate + Propanoyl-CoA -> CoA + Propanoyl phosphate in the cytosol. Phosphate acetyltransferase (EC 2.3.1.8), encoded by WP_047976560.1.
- ADP + Propanoyl phosphate <-> ATP + Propionate (n-C3:0) in the cytosol. Propionate kinase (EC 2.7.2.15), no gene assigned.
- ATP + CoA + Propionate (n-C3:0) -> ADP + Phosphate + Propanoyl-CoA in the cytosol. Acetate-CoA ligase (ADP-forming) (EC 6.2.1.13), no gene assigned.
- 2-Phosphoglycolate + H2O -> Glycolate + Phosphate in the cytosol. Phosphoglycolate phosphatase (EC 3.1.3.18), encoded by WP_047977547.1 or WP_084724244.1.
- D-Mannose 1-phosphate <-> D-Mannose 6-phosphate in the cytosol. Phosphomannomutase (EC 5.4.2.8), encoded by WP_047976550.1.
- H2O + D-Mannose 6-phosphate -> D-Mannose + Phosphate in the cytosol. Mannose 6-phosphate phosphatase, encoded by WP_047976079.1.
- ATP + D-Mannose -> ADP + H+ + D-Mannose 6-phosphate in the cytosol. Hexokinase (D-mannose:ATP) (EC 2.7.1.7), no gene assigned.
- Alpha-D-Ribose 1-phosphate <-> Alpha-D-Ribose 5-phosphate in the cytosol. Phosphopentomutase (EC 5.4.2, 5.4.2.2, 5.4.2.7), encoded by WP_047977200.1.
- H2O + Alpha-D-Ribose 5-phosphate -> Phosphate + D-Ribose in the cytosol. Ribose 5-phosphate phosphatase, encoded by WP_047976079.1.
- ATP + D-Ribose -> ADP + H+ + Alpha-D-Ribose 5-phosphate in the cytosol. Ribokinase (EC 2.7.1.15), no gene assigned.
- 2-Deoxy-D-ribose 1-phosphate <-> 2-Deoxy-D-ribose 5-phosphate in the cytosol. Phosphopentomutase 2 (deoxyribose) (EC 5.4.2.7), encoded by WP_047977200.1.
- 2-Deoxy-D-ribose 5-phosphate -> Acetaldehyde + Glyceraldehyde 3-phosphate in the cytosol. Deoxyribose-phosphate aldolase (EC 4.1.2.4), encoded by WP_047976485.1.
- H2O + Sucrose -> D-Fructose + D-Glucose in the cytosol. Sucrose hydrolyzing enzyme (EC 3.2.1.48), encoded by WP_047976824.1.
- H2O + Alpha,alpha'-Trehalose 6-phosphate -> D-Glucose 6-phosphate + D-Glucose in the cytosol. Trehalose-6-phosphate hydrolase (EC 3.2.1.93), encoded by WP_047976411.1.
- H2O + UDP-N-acetyl-D-galactosamine -> N-Acetyl-D-galactosamine 1-phosphate + 2 H+ + UMP in the periplasm. UDP-N-acetyl-D-galactosamine pyrophosphohydrolase (periplasm) (EC 3.6.1.45), encoded by WP_047977406.1.
- H2O + UDP-N-acetyl-D-glucosamine -> N-Acetyl-D-glucosamine 1-phosphate + 2 H+ + UMP in the periplasm. UDP-N-acetyl-D-glucosamine pyrophosphohydrolase (periplasm) (EC 3.6.1.45), encoded by WP_047977406.1.
- H2O + UDPgalactose -> Alpha-D-Galactose 1-phosphate + 2 H+ + UMP in the periplasm. UDPgalactose pyrophosphohydrolase (EC 3.6.1.45), encoded by WP_047977406.1.
- H2O + UDPglucose -> D-Glucose 1-phosphate + 2 H+ + UMP in the periplasm. UDPglucose pyrophosphohydrolase (EC 3.6.1.9), encoded by WP_047977406.1.
- H2O + UDP-D-glucuronate -> D-Glucuronate 1-phosphate + 2 H+ + UMP in the periplasm. UDP-D-glucuronate pyrophosphohydrolase (periplasm), encoded by WP_047977406.1.
- ATP + L-Xylulose -> ADP + H+ + L-Xylulose 5-phosphate in the cytosol. L-xylulokinase (EC 2.7.1.53), encoded by WP_047976788.1.

Genes: WP_047976235.1, WP_047976321.1, WP_047976232.1, WP_047976233.1, WP_047976366.1, WP_047976189.1, WP_047977164.1, WP_047977226.1, WP_047976487.1, WP_047976488.1, WP_047977737.1, WP_047977767.1, WP_047976802.1, WP_047976073.1, WP_084724234.1, WP_047976485.1, WP_047976079.1, WP_047976824.1, WP_047976725.1, WP_047976729.1, WP_047975812.1, WP_047976630.1, WP_047977163.1, WP_047976449.1, WP_047976448.1, WP_047976220.1, WP_047976727.1, WP_047976946.1, WP_047977872.1, WP_047976242.1, WP_047976823.1, WP_047977382.1, WP_047975754.1, WP_047975856.1, WP_047976798.1, WP_047977575.1, WP_047976513.1, WP_047975969.1, WP_047976053.1, WP_047976234.1, WP_047976257.1, WP_047977205.1, WP_047976484.1, WP_047976317.1, WP_047977547.1, WP_084724244.1, WP_047976550.1, WP_047977200.1, WP_047976560.1, WP_047977848.1, WP_047976805.1, WP_047976624.1, WP_047976411.1, WP_047977406.1, WP_047977988.1, WP_047976450.1, WP_047976804.1, WP_047976788.1